One subsystem of EMBL GEMs Nocardia thailandica NBRC 100428, a genome-scale metabolic model of Nocardia thailandica NBRC 100428: 7 reactions and 1 gene.
The model file names no subsystems; reactions are grouped by the subsystem or pathway that their identifiers have in BiGG, VMH, KEGG or MetaCyc, so a group may be only a fragment of its pathway.

reaction | equation | compartment | EC | gene rule | PMID
FMN dependent monooxygenase  ethanesulfonate | O2 + Ethanesulfonate + Flavin mononucleotide reduced → Acetaldehyde + FMN + H+ + H2O + Sulfite | cytosol | - | WP_043650140.1 | -
FmnRD dependent monooxygenase  methanesulfonate | Methanesulfonate + O2 + Flavin mononucleotide reduced → Formaldehyde + FMN + H+ + H2O + Sulfite | cytosol | - | WP_043650140.1 | -
FMN dependent monooxygenase  butanesulfonate | O2 + Butanesulfonate + Flavin mononucleotide reduced → Butanal + FMN + H+ + H2O + Sulfite | cytosol | - | WP_043650140.1 | -
FMN dependent monooxygenase  hexanesulfonate | O2 + Flavin mononucleotide reduced + Hexanesulfonate → FMN + H+ + H2O + Sulfite + Hexanal | cytosol | - | WP_043650140.1 | -
FMN dependent monooxygenase  taurine | O2 + Taurine + Flavin mononucleotide reduced → FMN + H+ + H2O + Sulfite + Aminoacetaldehyde | cytosol | - | WP_043650140.1 | -
FMN dependent monooxygenase  sulfoacetate | O2 + Flavin mononucleotide reduced + Sulfoacetate → FMN + Glyoxylate + H+ + H2O + Sulfite | cytosol | - | WP_043650140.1 | -
FMN dependent monooxygenase  isethionate | O2 + Flavin mononucleotide reduced + Isethionate → FMN + Glycolaldehyde + H+ + H2O + Sulfite | cytosol | - | WP_043650140.1 | -

Subsystem: Phosphate and sulfur